Valine, leucine and isoleucine biosynthesis - Sporosarcina pasteurii
KEGG pathway spae00290
Organism: Sporosarcina pasteurii (Prokaryotes > Bacteria > Bacilli > Sporosarcina)
Genes are placed on KEGG's reference pathway by orthology. The organism may not use every step.
Class: Metabolism > Amino acid metabolism

## Valine/isoleucine biosynthesis, pyruvate => valine / 2-oxobutanoate => isoleucine (module M00019, complete in this genome)
(1) Pyruvate => (S)-2-Acetolactate. (S)-2-Acetolactate + CO2 <=> 2 Pyruvate (R00226, EC 2.2.1.6). Catalysed by acetolactate synthase I/II/III large subunit: E2C16_03285, ilvB (E2C16_12120); acetolactate synthase I/III small subunit: ilvN (E2C16_12115).
(2) (S)-2-Acetolactate <=> 3-Hydroxy-3-methyl-2-oxobutanoic acid (R05071, EC 1.1.1.86). Catalysed by ketol-acid reductoisomerase: ilvC (E2C16_12110).
(3) 3-Hydroxy-3-methyl-2-oxobutanoic acid <=> (R)-2,3-Dihydroxy-3-methylbutanoate. (R)-2,3-Dihydroxy-3-methylbutanoate + NADP+ <=> 3-Hydroxy-3-methyl-2-oxobutanoic acid + NADPH + H+ (R04440, EC 1.1.1.86). Catalysed by ketol-acid reductoisomerase: ilvC.
Alternative to steps 2-3: (S)-2-Acetolactate => (R)-2,3-Dihydroxy-3-methylbutanoate. (R)-2,3-Dihydroxy-3-methylbutanoate + NADP+ <=> (S)-2-Acetolactate + NADPH + H+ (R04439, EC 1.1.1.86). Catalysed by ketol-acid reductoisomerase: ilvC.
(4) (R)-2,3-Dihydroxy-3-methylbutanoate => 3-Methyl-2-oxobutanoic acid. (R)-2,3-Dihydroxy-3-methylbutanoate <=> 3-Methyl-2-oxobutanoic acid + H2O (R04441, EC 4.2.1.9). Catalysed by dihydroxy-acid dehydratase: ilvD (E2C16_02030), ilvD (E2C16_02035).
(5) 3-Methyl-2-oxobutanoic acid => L-Valine. L-Valine + 2-Oxoglutarate <=> 3-Methyl-2-oxobutanoic acid + L-Glutamate (R01214, EC 2.6.1.42). Catalysed by branched-chain amino acid aminotransferase: E2C16_07715.
(6) New starting compound: 2-Oxobutanoate => (S)-2-Aceto-2-hydroxybutanoate. Pyruvate + 2-Oxobutanoate <=> (S)-2-Aceto-2-hydroxybutanoate + CO2 (R08648, EC 2.2.1.6). Catalysed by acetolactate synthase I/II/III large subunit: E2C16_03285, ilvB; acetolactate synthase I/III small subunit: ilvN.
(7) (S)-2-Aceto-2-hydroxybutanoate <=> (R)-3-Hydroxy-3-methyl-2-oxopentanoate (R05069, EC 1.1.1.86). Catalysed by ketol-acid reductoisomerase: ilvC.
(8) (R)-3-Hydroxy-3-methyl-2-oxopentanoate <=> (R)-2,3-Dihydroxy-3-methylpentanoate. (R)-2,3-Dihydroxy-3-methylpentanoate + NADP+ <=> (R)-3-Hydroxy-3-methyl-2-oxopentanoate + NADPH + H+ (R05068, EC 1.1.1.86). Catalysed by ketol-acid reductoisomerase: ilvC.
(9) (R)-2,3-Dihydroxy-3-methylpentanoate => (S)-3-Methyl-2-oxopentanoic acid. (R)-2,3-Dihydroxy-3-methylpentanoate <=> (S)-3-Methyl-2-oxopentanoic acid + H2O (R05070, EC 4.2.1.9). Catalysed by dihydroxy-acid dehydratase: ilvD.
(10) (S)-3-Methyl-2-oxopentanoic acid => L-Isoleucine. L-Isoleucine + 2-Oxoglutarate <=> (S)-3-Methyl-2-oxopentanoic acid + L-Glutamate (R02199, EC 2.6.1.42). Catalysed by branched-chain amino acid aminotransferase: E2C16_07715.

## Leucine biosynthesis, 2-oxoisovalerate => 2-oxoisocaproate (module M00432, complete in this genome)
(1) 3-Methyl-2-oxobutanoic acid + Acetyl-CoA => alpha-Isopropylmalate. alpha-Isopropylmalate + CoA <=> Acetyl-CoA + 3-Methyl-2-oxobutanoic acid + H2O (R01213, EC 2.3.3.13). Catalysed by 2-isopropylmalate synthase: E2C16_12105.
(2) alpha-Isopropylmalate <=> (2R,3S)-3-Isopropylmalate. alpha-Isopropylmalate <=> 2-Isopropylmaleate + H2O (R03968, EC 4.2.1.33). Catalysed by 3-isopropylmalate/(R)-2-methylmalate dehydratase large subunit: leuC (E2C16_12095); 3-isopropylmalate/(R)-2-methylmalate dehydratase small subunit: leuD (E2C16_12090). Then: (2R,3S)-3-Isopropylmalate <=> 2-Isopropylmaleate + H2O (R04001, EC 4.2.1.33). Catalysed by 3-isopropylmalate/(R)-2-methylmalate dehydratase large subunit: leuC; 3-isopropylmalate/(R)-2-methylmalate dehydratase small subunit: leuD.
(3) (2R,3S)-3-Isopropylmalate => 4-Methyl-2-oxopentanoate. (2R,3S)-3-Isopropylmalate + NAD+ <=> (2S)-2-Isopropyl-3-oxosuccinate + NADH + H+ (R04426, EC 1.1.1.85). Catalysed by 3-isopropylmalate dehydrogenase: leuB (E2C16_12100). Then: 4-Methyl-2-oxopentanoate + CO2 <=> (2S)-2-Isopropyl-3-oxosuccinate (R01652). Non-enzymatic.

## Isoleucine biosynthesis, pyruvate => 2-oxobutanoate (module M00535, partly present)
(1) Pyruvate => (R)-2-Methylmalate. Reaction R07399. No gene is listed for this step.
(2) (R)-2-Methylmalate => 2-Methylmaleate. (R)-2-Methylmalate <=> 2-Methylmaleate + H2O (R03896, EC 4.2.1.35). Catalysed by 3-isopropylmalate/(R)-2-methylmalate dehydratase large subunit: leuC; 3-isopropylmalate/(R)-2-methylmalate dehydratase small subunit: leuD.
(3) 2-Methylmaleate => D-erythro-3-Methylmalate. 2-Methylmaleate + H2O <=> D-erythro-3-Methylmalate (R03898, EC 4.2.1.35). Catalysed by 3-isopropylmalate/(R)-2-methylmalate dehydratase large subunit: leuC; 3-isopropylmalate/(R)-2-methylmalate dehydratase small subunit: leuD.
(4) D-erythro-3-Methylmalate => 2-Oxobutanoate. 2-Oxobutanoate + CO2 + NADH + H+ <=> D-erythro-3-Methylmalate + NAD+ (R00994, EC 1.1.1.85). Catalysed by 3-isopropylmalate dehydrogenase: leuB.

## Further reactions
L-Threonine => 2-Oxobutanoate. L-Threonine <=> 2-Oxobutanoate + Ammonia (R00996, EC 4.3.1.19). Catalysed by threonine dehydratase: E2C16_05795.
3-Methyl-2-oxobutanoic acid => L-Valine. L-Valine + H2O + NAD+ <=> 3-Methyl-2-oxobutanoic acid + Ammonia + NADH + H+ (R01434, EC 1.4.1.9). Catalysed by leucine dehydrogenase: E2C16_05935.
(S)-3-Methyl-2-oxopentanoic acid => L-Isoleucine. L-Isoleucine + NAD+ + H2O <=> (S)-3-Methyl-2-oxopentanoic acid + Ammonia + NADH + H+ (R02196, EC 1.4.1.9). Catalysed by leucine dehydrogenase: E2C16_05935.
L-Leucine <=> 4-Methyl-2-oxopentanoate. L-Leucine + H2O + NAD+ <=> 4-Methyl-2-oxopentanoate + Ammonia + NADH + H+ (R01088, EC 1.4.1.9). Catalysed by leucine dehydrogenase: E2C16_05935.
L-Leucine <=> 4-Methyl-2-oxopentanoate. L-Leucine + 2-Oxoglutarate <=> 4-Methyl-2-oxopentanoate + L-Glutamate (R01090, EC 2.6.1.42). Catalysed by branched-chain amino acid aminotransferase: E2C16_07715.

## Compounds on the reference map, across all species
Pyruvate; Acetyl-CoA; 2-Oxobutanoate; L-Leucine; 3-Methyl-2-oxobutanoic acid; L-Valine; L-Threonine; 4-Methyl-2-oxopentanoate; L-Isoleucine; (S)-3-Methyl-2-oxopentanoic acid; 2-Methylmaleate; alpha-Isopropylmalate; (R)-2-Methylmalate; 2-Isopropylmaleate; 3-Hydroxy-3-methyl-2-oxobutanoic acid; (2S)-2-Isopropyl-3-oxosuccinate; (R)-2,3-Dihydroxy-3-methylbutanoate; (2R,3S)-3-Isopropylmalate; (S)-2-Aceto-2-hydroxybutanoate; (R)-2,3-Dihydroxy-3-methylpentanoate; (S)-2-Acetolactate; D-erythro-3-Methylmalate; (R)-3-Hydroxy-3-methyl-2-oxopentanoate

## Modules complete in this genome
Valine/isoleucine biosynthesis, pyruvate => valine / 2-oxobutanoate => isoleucine (M00019)
Isoleucine biosynthesis, threonine => 2-oxobutanoate => isoleucine (M00570)
Leucine biosynthesis, 2-oxoisovalerate => 2-oxoisocaproate (M00432)

## Related pathways
Glycine, serine and threonine metabolism; Valine, leucine and isoleucine degradation; Pyruvate metabolism
